Valine, leucine, and isoleucine metabolism in Flavobacterium frigoris DSM 15719
Subsystem of EMBL GEMs Flavobacterium frigoris DSM 15719, a genome-scale metabolic model of Flavobacterium frigoris DSM 15719. It holds 19 reactions and 16 genes.
The model file names no subsystems; reactions are grouped by the subsystem or pathway that their identifiers have in BiGG, VMH, KEGG or MetaCyc, so a group may be only a fragment of its pathway.

- H2O + (S)-3-Hydroxyisobutyryl-CoA => Coenzyme A + H+ + 3-Hydroxy-2-methylpropanoate in the cytosol. 3-hydroxyisobutyryl-CoA hydrolase (EC 3.1.2.4), no gene assigned.
- H+ + 2 Pyruvate => (S)-2-Acetolactate + CO2 in the cytosol. Acetolactate synthase (EC 2.2.1.6), encoded by WP_074723317.1 and WP_074723318.1.
- (R)-2,3-Dihydroxy-3-methylbutanoate + Nicotinamide adenine dinucleotide phosphate <=> (S)-2-Acetolactate + H+ + Nicotinamide adenine dinucleotide phosphate - reduced in the cytosol. Ketol-acid reductoisomerase (2,3-dihydroxy-3-methylbutanoate) (EC 1.1.1.86), encoded by WP_074723316.1.
- O2 + 2 Isobutyryl-CoA => 2 H2O + 2 2-Methylprop-2-enoyl-CoA in the cytosol. Acyl CoA dehydrogenase  isobutyryl CoA (EC 1.3.99.2), encoded by WP_074721367.1 or WP_074723051.1.
- (R)-2,3-Dihydroxy-3-methylbutanoate => 3-Methyl-2-oxobutanoate + H2O in the cytosol. Dihydroxy-acid dehydratase (2,3-dihydroxy-3-methylbutanoate) (EC 4.2.1.9), encoded by WP_074723319.1.
- 3-Methyl-2-oxobutanoate + Acetyl-CoA + H2O => 3-Carboxy-3-hydroxy-4-methylpentanoate + Coenzyme A + H+ in the cytosol. 2-isopropylmalate synthase (EC 2.3.3.13), encoded by WP_074723398.1 or WP_074724062.1.
- 2-Isopropylmaleate + H2O <=> 3-Carboxy-3-hydroxy-4-methylpentanoate in the cytosol. 2-isopropylmalate hydratase (EC 4.2.1.33), encoded by WP_074724064.1 or (WP_074724063.1 and WP_074724064.1).
- H2O + Nicotinamide adenine dinucleotide + L-Valine <=> 3-Methyl-2-oxobutanoate + H+ + Nicotinamide adenine dinucleotide - reduced + Ammonium in the cytosol. Valine dehydrogenase (EC 1.4.1.23, 1.4.1.9), encoded by WP_074723929.1.
- 2-Oxoglutarate + L-Valine <=> 3-Methyl-2-oxobutanoate + L-Glutamate in the cytosol. Valine transaminase (EC 2.6.1.6), encoded by WP_074723060.1 or WP_074723480.1.
- 2-Oxoglutarate + L-Isoleucine <=> (S)-3-Methyl-2-oxopentanoate + L-Glutamate in the cytosol. Isoleucine transaminase (EC 2.6.1.42), encoded by WP_074723060.1 or WP_074723480.1.
- 2-Oxoglutarate + L-Leucine <=> 4-Methyl-2-oxopentanoate + L-Glutamate in the cytosol. Leucine transaminase (EC 2.6.1.67), encoded by WP_074723060.1 or WP_074723480.1.
- H2O + L-Leucine + Nicotinamide adenine dinucleotide <=> 4-Methyl-2-oxopentanoate + H+ + Nicotinamide adenine dinucleotide - reduced + Ammonium in the cytosol. L leucine dehydrogenase (EC 1.4.1.9), encoded by WP_074723929.1.
- 3-Carboxy-2-hydroxy-4-methylpentanoate + Nicotinamide adenine dinucleotide => 3-Carboxy-4-methyl-2-oxopentanoate + H+ + Nicotinamide adenine dinucleotide - reduced in the cytosol. 3-isopropylmalate dehydrogenase (EC 1.1.1.85), encoded by WP_074723320.1 or WP_074724061.1.
- 3-Carboxy-4-methyl-2-oxopentanoate + H+ => 4-Methyl-2-oxopentanoate + CO2 in the cytosol. 2-Oxo-4-methyl-3-carboxypentanoate decarboxylation (EC 1.1.1.85), spontaneous (no gene).
- 3-Carboxy-2-hydroxy-4-methylpentanoate <=> 2-Isopropylmaleate + H2O in the cytosol. 3-isopropylmalate dehydratase (EC 4.2.1.33), encoded by WP_074724064.1 or (WP_074724063.1 and WP_074724064.1).
- L-Threonine => 2-Oxobutanoate + Ammonium in the cytosol. L-threonine deaminase (EC 4.3.1.19), encoded by WP_074724654.1.
- 2-Oxobutanoate + H+ + Pyruvate => (S)-2-Aceto-2-hydroxybutanoate + CO2 in the cytosol. 2-aceto-2-hydroxybutanoate synthase (EC 2.2.1.6), encoded by WP_074723317.1 and WP_074723318.1.
- (S)-2-Aceto-2-hydroxybutanoate + H+ + Nicotinamide adenine dinucleotide phosphate - reduced <=> (R)-2,3-Dihydroxy-3-methylpentanoate + Nicotinamide adenine dinucleotide phosphate in the cytosol. Ketol-acid reductoisomerase (2-Acetolactate) (EC 1.1.1.86), encoded by WP_074723316.1.
- (R)-2,3-Dihydroxy-3-methylpentanoate => (S)-3-Methyl-2-oxopentanoate + H2O in the cytosol. Dihydroxy-acid dehydratase (2,3-dihydroxy-3-methylpentanoate) (EC 4.2.1.9), encoded by WP_074723319.1.